# STZ targets

Organism: Arabidopsis thaliana
Source: PlantRegMap

Targets with a motif in open or footprinted chromatin (384):
ZFP4, AT5G58110, AT3G61790, NPR1, AT2G43386, ABCG5, BTI1, PPR2, AT1G67238, AT4G29870, AT1G09390, PUB29, AT5G01790, AT2G20940, AT2G01440, AT1G49650, AT1G25230, AT1G64880, TUB3, AT3G55760, AT4G38760, AT2G10950, STZ, PLIM2a, AT2G20921,
AT5G15200, DIC2, AGP11, AT3G07210, ROPGEF1, DOX1, AT3G57540, MSH3, TPR2, AT1G26550, AT2G39710, AT3G44790, AT3G61827, CHX17, AT1G77200, AT5G05840, AT1G26930, IVD, AT2G45810, AT5G47210, AT4G22290, AT5G53140, HPY2, AT1G66130, CLE43,
CRT1, WNK4, ACYB-2, AT5G38570, AT4G37530, AT3G61690, AIRP2, KCS14, AT5G37540, NIA1, HEN4, AT3G53370, AT4G12640, LRR XI-23, AT3G49320, AT4G27510, EXPB3, AT5G16810, CIPK26, AT1G32860, AT5G64550, CYP83A1, ATMND1, AT5G13950, AT5G41620,
Cand2, COP9, EMB1793, MIR391, AT4G13990, AT4G15930, AT1G63870, AT1G77550, AT2G40200, RPN12b, AT1G54110, CDPK19, AT1G69485, RBR1, AT5G08670, AT1G11710, AT5MAT, AT5G06940, AT1G21480, AT3G04850, DiT1, IAA8, AT3G59740, LpxB, IDN2,
AT3G10440, LHCB6, ERF4, AT1G68500, FdC1, EMB1674, AT1G64850, SUVH4, AT5G52280, FEI1, AT1G28815, AGT2, AT1G44780, GH9B7, AT4G28370, OASA1, AT5G64552, AT1G80530, AT5G07040, AT4G16980, AT2G26780, AT1G72160, HDA05, ATP-PRT1, AT1G56165,
AT1G31410, AT1G04684, GATA7, AT5G17760, AT3G50120, CYP96A12, AT4G32460, RAD51D, AT2G42290, ATSAC1B, NF-YC2, AT1G77570, AT1G43900, AT1G56020, AT3G10195, FD, AT1G72170, ERF11, AT5G43310, NPSN13, AT3G44785, PDX1.2, KUP6, AT5G05480, OTC,
AT1G36060, TLP5, AT1G06210, AT1G71530, SRO3, AT2G33840, ORC1B, AT3G10200, AT5G63710, NRAMP4, AT1G08400, AT2G32240, AT4G24590, AT1G68950, AT1G68360, AT3G27990, IGMT1, AT5G58930, AT5G09850, TET15, AT1G60770, AT4G27720, MSL3, AT5G64600, PHOS32,
ATK2, AT1G11592, AT1G72190, RBP31, ChiC, AT1G71680, AT2G25350, COS1, AT4G22580, CLPS5, NHX6, AT1G13380, JAZ6, RMF, VAT1, PRF3, AT2G47320, AT2G02880, AT3G15220, AT1G80500, AT5G56220, AT3G49142, OFP1, AT1G11330, AT4G31810,
PSY1, AT3G11960, AT4G11910, AT1G74929, ASG4, AT4G16060, AT5G02060, SMO1-2, AT1G54680, AT1G11120, ORA47, AT3G15160, AT1G16100, NAP, CLUB, AT3G09750, ARO2, AT3G24480, LACS2, GPX4, XTH8, CLPP4, SCL13, RABA3, AT1G01471,
AT5G26330, AT2G18193, IRX15-L, AT1G26540, AT5G66240, CAT3, AT5G02160, AT4G38330, AT4G14120, AT5G20740, AT1G78730, AT3G01513, AT5G02050, AT2G43375, NRPE3B, SIGA, AT5G65600, AT5G16286, AT3G58820, FLA17, AT1G15260, AT2G30000, PEX11D, CPC, CCMH,
AT2G40590, EMB2083, AT1G56180, AT3G61826, AT1G15480, AT3G26115, AT5G54148, BBX16, scpl26, HDA6, SPL9, RPK2, AT4G01090, AT1G68070, AT1G49900, CNGC12, nMAT1, AT2G04380, CBL10, AT2G27770, AT3G44800, AT5G02530, AT1G49500, LOS1, MSR2,
AT1G02870, AT3G51670, AT5G02460, AT5G25770, AT1G22850, AT1G27695, AT2G20950, AT3G11580, AT4G32290, AT1G49380, PP2A-4, AT2G26100, SPL1, WRKY13, NRT1:2, AT3G47540, DPD1, AT5G60142, AT1G54670, JOSL, AT5G65910, MIR156h, CBF1, AT5G24490, AT2G33000,
MES7, AT3G07470, AT4G25580, Fes1C, AT4G10112, FAR6, AT1G01225, XTH9, ATNTT2, AT1G63130, AT2G45360, AT5G10080, AT3G49330, LEA14, NBS1, MES5, LIP1, FUC95A, AT4G24810, AT1G78060, ATMRK1, AT5G53880, AT4G23620, HSF3, AT5G60150,
AT5G10540, AT2G24440, AT2G37555, AHBP-1B, MYB43, CAB2, CSLA11, AT3G28690, AT3G20820, AT1G08280, AT4G25550, AT2G45730, HR4, AT3G16780, AT1G44810, AT1G08410, CLT3, AT1G15290, UNE18, AT2G38840, KEA3, AT3G14860, AT1G64610, AT5G65925, EMB3123,
AT2G44040, EMB3135, AT3G04860, HOG1, AT1G70280, AT1G75335, AT3G57730, AT5G48990, AT1G77460, ZF3, SUB, AT4G36010, AT1G15250, AT5G22870, AT3G50560, AT1G44770, EMB3105, AT1G64190, AT5G14230, FES1, EMB3011, CYP86A7, EMB2729, AT3G12290, AT3G07480,
AT1G14460, SYP123, SRF1, AT5G10070, XTH25, AT3G14730, AT3G10439, AT1G73570, AT1G21090

Transcription factor gene: AT1G27730
